Organism: Schrenkiella parvula
Source: MapMan bin assignment (PLAZA 5.0)

Hydroxymethylpyrimidine diphosphate (3):
Sp1g20400, Sp4g12340, Sp7g07700

Thiazole (2):
Sp3g21930, Sp6g16710

Diphosphokinase (1):
Sp1g01880

MapMan bin: Coenzyme metabolism > thiamine pyrophosphate biosynthesis
Identifier: 7.2
Parent bin: Coenzyme metabolism
Child terms with annotated genes: Coenzyme metabolism > thiamine pyrophosphate biosynthesis > hydroxymethylpyrimidine diphosphate biosynthesis (3); Coenzyme metabolism > thiamine pyrophosphate biosynthesis > thiazole biosynthesis (2); Coenzyme metabolism > thiamine pyrophosphate biosynthesis > thiamine diphosphokinase (1)
